Pyridoxal 5'-phosphate salvage in Ramlibacter montanisoli

Class: Cofactor metabolism. Proteins placed by automatic annotation (unreviewed entries).

Sub-pathway: pyridoxal 5'-phosphate from pyridoxine 5'-phosphate
Step 1 of 1: pyridoxal 5'-phosphate synthase (EC 1.4.3.5). Genes: pdxH (HK415_13055, A0A849K8R1)
  pyridoxine 5'-phosphate + O2 = pyridoxal 5'-phosphate + H2O2 [RHEA:15149]
  pyridoxamine 5'-phosphate + O2 + H2O = pyridoxal 5'-phosphate + H2O2 + NH4(+) [RHEA:15817]
